One subsystem of YL32 (AGStecher/OMM12-Resource), a genome-scale metabolic model of Enterocloster clostridioformis: 30 reactions and 2 genes.

reaction | equation | compartment | EC | gene rule | PMID
NAD+ phosphohydrolase | H2O + NAD -> 2 H+ + AMP + Nicotinamide ribonucleotide | cytosol | 3.6.1.23, 3.6.1.9, 3.6.1.19 | QQQ99452_1 | -
Nicotinamide ribonucleotide phosphohydrolase | H2O + Nicotinamide ribonucleotide -> Phosphate + N-Ribosylnicotinamide | cytosol | 3.1.3.5 | QQR00156_1 | -
FAD nucleotidohydrolase | H2O + FAD -> 2 H+ + AMP + FMN | cytosol | 3.6.1.23, 3.6.1.9, 3.6.1.19 | QQQ99452_1 | -
Adenosine 5'-monophosphate phosphohydrolase | H2O + AMP -> Phosphate + Adenosine | cytosol | 3.1.3.5 | QQR00156_1 | -
UDP-glucose glucophosphohydrolase | H2O + UDP-glucose -> 2 H+ + UMP + Glucose-1-phosphate | cytosol | 3.6.1.23, 3.6.1.9, 3.6.1.19 | QQQ99452_1 | -
Uridine 5'-monophosphate phosphohydrolase | H2O + UMP -> Phosphate + Uridine | cytosol | 3.1.3.5 | QQR00156_1 | -
GTP diphosphohydrolase (diphosphate-forming) | H2O + GTP -> PPi + 2 H+ + GMP | cytosol | 3.6.1.23, 3.6.1.9, 3.6.1.19 | QQQ99452_1 | -
Guanosine 5'-monophosphate phosphohydrolase | H2O + GMP -> Phosphate + Guanosine | cytosol | 3.1.3.5 | QQR00156_1 | -
3'-phosphoadenylyl-sulfate sulfohydrolase | H2O + 3-phosphoadenylylsulfate -> 2 H+ + Adenosine 3-5-bisphosphate + Sulfate | cytosol | 3.6.1.23, 3.6.1.9, 3.6.1.19 | QQQ99452_1 | -
Cytidine-5'-monophosphate phosphohydrolase | H2O + CMP -> Phosphate + Cytidine | cytosol | 3.1.3.5 | QQR00156_1 | -
Uridine triphosphate pyrophosphohydrolase | H2O + UTP -> PPi + 2 H+ + UMP | cytosol | 3.6.1.23, 3.6.1.9, 3.6.1.19 | QQQ99452_1 | -
Inosine 5'-triphosphate pyrophosphohydrolase | H2O + ITP -> PPi + 2 H+ + IMP | cytosol | 3.6.1.23, 3.6.1.9, 3.6.1.19 | QQQ99452_1 | -
Inosine 5'-monophosphate phosphohydrolase | H2O + IMP -> Phosphate + Inosine | cytosol | 3.1.3.5 | QQR00156_1 | -
Thymidylate 5'-phosphohydrolase | H2O + dTMP -> Phosphate + Thymidine | cytosol | 3.1.3.5 | QQR00156_1 | -
2'-Deoxycytidine 5'-monophosphate phosphohydrolase | H2O + dCMP -> Phosphate + Deoxycytidine | cytosol | 3.1.3.5 | QQR00156_1 | -
2'-Deoxyguanosine 5'-triphosphate diphosphohydrolase | H2O + dGTP -> PPi + 2 H+ + dGMP | cytosol | 3.6.1.23, 3.6.1.9, 3.6.1.19 | QQQ99452_1 | -
2'-Deoxyguanosine 5'-monophosphate phosphohydrolase | H2O + dGMP -> Phosphate + Deoxyguanosine | cytosol | 3.1.3.5 | QQR00156_1 | -
2'-Deoxyadenosine 5'-monophosphate phosphohydrolase | H2O + dAMP -> Phosphate + Deoxyadenosine | cytosol | 3.1.3.5 | QQR00156_1 | -
dUTP nucleotidohydrolase | H2O + dUTP -> PPi + 2 H+ + dUMP | cytosol | 3.6.1.23, 3.6.1.9, 3.6.1.19 | QQQ99452_1 | -
2'-Deoxyuridine 5'-monophosphate phosphohydrolase | H2O + dUMP -> Phosphate + Deoxyuridine | cytosol | 3.1.3.5 | QQR00156_1 | -
XTP pyrophosphohydrolase | H2O + XTP -> PPi + 2 H+ + XMP | cytosol | 3.6.1.23, 3.6.1.9, 3.6.1.19 | QQQ99452_1 | -
Xanthosine 5'-phosphate phosphohydrolase | H2O + XMP -> Phosphate + Xanthosine | cytosol | 3.1.3.5 | QQR00156_1 | -
Deamino-NAD+ nucleotidohydrolase | H2O + Deamido-NAD -> 2 H+ + AMP + Nicotinate ribonucleotide | cytosol | 3.6.1.23, 3.6.1.9, 3.6.1.19 | QQQ99452_1 | -
Nicotinate D-ribonucleotide phosphohydrolase | H2O + Nicotinate ribonucleotide -> Phosphate + Nicotinate D-ribonucleoside | cytosol | 3.1.3.5 | QQR00156_1 | -
Dephospho-CoA nucleotidohydrolase | H2O + Dephospho-CoA -> 2 H+ + AMP + Phosphopantetheine | cytosol | 3.6.1.23, 3.6.1.9, 3.6.1.19 | QQQ99452_1 | -
2'-Deoxyinosine-5'-triphosphate pyrophosphohydrolase | H2O + dITP -> PPi + 2 H+ + dIMP | cytosol | 3.6.1.23, 3.6.1.9, 3.6.1.19 | QQQ99452_1 | -
5'-nucleotidase (dIMP) | H2O + dIMP -> Phosphate + Deoxyinosine | cytosol | 3.1.3.5 | QQR00156_1 | -
5'-ribonucleotide phosphohydrolase | H2O + 5'-Ribonucleotide -> Phosphate + H+ + Ribonucleoside | cytosol | 3.1.3.5 | QQR00156_1 | -
Dinucleotide nucleotidohydrolase | H2O + Dinucleotide -> 2 Mononucleotide | cytosol | 3.6.1.23, 3.6.1.9, 3.6.1.19 | QQQ99452_1 | -
inosine triphosphate pyrophosphatase | H2O + 6-Thioinosine-5'-triphosphate -> PPi + H+ + 6-Thioinosine 5'-monophosphate | cytosol | 3.6.1.23, 3.6.1.9, 3.6.1.19 | QQQ99452_1 | -

Genes: QQQ99452_1, QQR00156_1

Subsystem: tunicamycin biosynthesis